Isopentenyl diphosphate biosynthesis via DXP pathway in Paralcaligenes ureilyticus

Class: Isoprenoid biosynthesis. Proteins placed by automatic annotation (unreviewed entries).

Sub-pathway: isopentenyl diphosphate from 1-deoxy-D-xylulose 5-phosphate
Step 1 of 6: 1-deoxy-D-xylulose-5-phosphate reductoisomerase (EC 1.1.1.267). Genes: dxr (EDC26_10211, A0A4R3MEQ8)
  2-C-methyl-D-erythritol 4-phosphate + NADP(+) = 1-deoxy-D-xylulose 5-phosphate + NADPH + H(+) [RHEA:13717]
Step 2 of 6: 2-C-methyl-D-erythritol 4-phosphate cytidylyltransferase (EC 2.7.7.60). Genes: ispD (EDC26_1053, A0A4R3M5Y5)
  2-C-methyl-D-erythritol 4-phosphate + CTP + H(+) = 4-CDP-2-C-methyl-D-erythritol + diphosphate [RHEA:13429]
Step 3 of 6: 4-(cytidine 5'-diphospho)-2-C-methyl-D-erythritol kinase (EC 2.7.1.148). Genes: ispE (EDC26_101196, A0A4R3MCW3)
  4-CDP-2-C-methyl-D-erythritol + ATP = 4-CDP-2-C-methyl-D-erythritol 2-phosphate + ADP + H(+) [RHEA:18437]
Step 4 of 6: 2-C-methyl-D-erythritol 2,4-cyclodiphosphate synthase (EC 4.6.1.12). Genes: ispF (EDC26_1054, A0A4R3M773)
  4-CDP-2-C-methyl-D-erythritol 2-phosphate = 2-C-methyl-D-erythritol 2,4-cyclic diphosphate + CMP [RHEA:23864]
Step 5 of 6: (E)-4-hydroxy-3-methylbut-2-enyl-diphosphate synthase (flavodoxin) (EC 1.17.7.3). Genes: ispG (EDC26_11081, A0A4R3LXI7)
  (2E)-4-hydroxy-3-methylbut-2-enyl diphosphate + oxidized [flavodoxin] + H2O + 2 H(+) = 2-C-methyl-D-erythritol 2,4-cyclic diphosphate + reduced [flavodoxin] [RHEA:43604]
Step 6 of 6: 4-hydroxy-3-methylbut-2-enyl diphosphate reductase (EC 1.17.7.4). Genes: ispH (EDC26_105125, A0A4R3M5C2)
  isopentenyl diphosphate + 2 oxidized [2Fe-2S]-[ferredoxin] + H2O = (2E)-4-hydroxy-3-methylbut-2-enyl diphosphate + 2 reduced [2Fe-2S]-[ferredoxin] + 2 H(+) [RHEA:24488]
  dimethylallyl diphosphate + 2 oxidized [2Fe-2S]-[ferredoxin] + H2O = (2E)-4-hydroxy-3-methylbut-2-enyl diphosphate + 2 reduced [2Fe-2S]-[ferredoxin] + 2 H(+) [RHEA:24825]
